L-methionine biosynthesis via de novo pathway in Methylobacterium durans

Class: Amino-acid biosynthesis. Proteins placed by automatic annotation (unreviewed entries).

Sub-pathway: L-homoserine from L-aspartate
Step 1 of 3: aspartate kinase (EC 2.7.2.4). Genes: DK389_17280 (A0A2U8W9C5)
  L-aspartate + ATP = 4-phospho-L-aspartate + ADP [RHEA:23776]
Step 2 of 3: aspartate-semialdehyde dehydrogenase (EC 1.2.1.11). Genes: asd (DK389_00930, A0A2U8W147)
  L-aspartate 4-semialdehyde + phosphate + NADP(+) = 4-phospho-L-aspartate + NADPH + H(+) [RHEA:24284]

Sub-pathway: L-methionine from L-homocysteine (MetH route)
Step 1 of 1: methionine synthase (EC 2.1.1.13). Genes: DK389_14630 (A0A2U8W5X7)
  (6S)-5-methyl-5,6,7,8-tetrahydrofolate + L-homocysteine = (6S)-5,6,7,8-tetrahydrofolate + L-methionine [RHEA:11172]

Sub-pathway: O-acetyl-L-homoserine from L-homoserine
Step 1 of 1: homoserine O-acetyltransferase (EC 2.3.1.31). Genes: metXA (DK389_10915, A0A2U8W4A7)
  L-homoserine + acetyl-CoA = O-acetyl-L-homoserine + CoA [RHEA:13701]

Sub-pathway: O-succinyl-L-homoserine from L-homoserine
Step 1 of 1: homoserine O-succinyltransferase (EC 2.3.1.46). Genes: metAS (DK389_11915, A0A2U8W642)
  L-homoserine + succinyl-CoA = O-succinyl-L-homoserine + CoA [RHEA:22008]

Not placed at a step:
Other members. Genes: DK389_19900 (A0A2U8W8A0)
